Organism: Sequoiadendron giganteum
Source: MapMan bin assignment (PLAZA 5.0)

Genes assigned to this bin (2):
- SEGI_05166
- SEGI_34874

MapMan bin: Protein biosynthesis > aminoacyl-tRNA synthetase activities > serine-tRNA ligase
Identifier: 17.2.18
Parent bin: Protein biosynthesis > aminoacyl-tRNA synthetase activities
